MapMan bin: RNA biosynthesis > RNA polymerase II-dependent transcription > transcription co-activation > MEDIATOR complex > tail module > component MED16
Species: Elaeis guineensis
Database: MapMan bin assignment (PLAZA 5.0)
Identifier: 15.3.4.4.3.6
Parent bin: RNA biosynthesis > RNA polymerase II-dependent transcription > transcription co-activation > MEDIATOR complex > tail module

Genes assigned to this bin (1):
- p5.00_sc00153_p0003
